Chorismate biosynthesis in Hoyosella altamirensis

Class: Metabolic intermediate biosynthesis. Proteins placed by automatic annotation (unreviewed entries).

Sub-pathway: chorismate from D-erythrose 4-phosphate and phosphoenolpyruvate
Step 1 of 7: 3-deoxy-7-phosphoheptulonate synthase (EC 2.5.1.54). Genes: FHU29_000464 (A0A839RHY6), FHU29_003364 (A0A839RQ15)
  D-erythrose 4-phosphate + phosphoenolpyruvate + H2O = 7-phospho-2-dehydro-3-deoxy-D-arabino-heptonate + phosphate [RHEA:14717]
Step 2 of 7: 3-dehydroquinate synthase (EC 4.2.3.4). Genes: aroB (FHU29_004421, A0A839RVZ2)
  7-phospho-2-dehydro-3-deoxy-D-arabino-heptonate = 3-dehydroquinate + phosphate [RHEA:21968]
Step 3 of 7: 3-dehydroquinate dehydratase (EC 4.2.1.10). Genes: aroQ (FHU29_003566, A0A839RRX9)
  3-dehydroquinate = 3-dehydroshikimate + H2O [RHEA:21096]
Step 4 of 7: shikimate dehydrogenase (NADP(+)) (EC 1.1.1.25). Genes: FHU29_004425 (A0A839RSU0)
  shikimate + NADP(+) = 3-dehydroshikimate + NADPH + H(+) [RHEA:17737]
Step 5 of 7: shikimate kinase (EC 2.7.1.71). Genes: aroK (FHU29_004422, A0A839RSM3)
  shikimate + ATP = 3-phosphoshikimate + ADP + H(+) [RHEA:13121]
Step 6 of 7: 3-phosphoshikimate 1-carboxyvinyltransferase (EC 2.5.1.19). Genes: aroA (FHU29_000087, A0A839RHP8)
  3-phosphoshikimate + phosphoenolpyruvate = 5-O-(1-carboxyvinyl)-3-phosphoshikimate + phosphate [RHEA:21256]
Step 7 of 7: chorismate synthase (EC 4.2.3.5). Genes: aroC (FHU29_004423, A0A839RVP7)
  5-O-(1-carboxyvinyl)-3-phosphoshikimate = chorismate + phosphate [RHEA:21020]
